Tyrosine metabolism in Aeromonas media ARB13
Subsystem of AGORA2 Aeromonas media ARB13, a genome-scale metabolic model of Aeromonas media ARB13, version 2.01. It holds 4 reactions and 7 genes.

1. prephenate dehydrogenase, EC 1.3.1.12
   NAD+ + Prephenate => 3-(4-hydroxyphenyl)pyruvate + CO2 + NADH  (cytosol)
   Genes: Aeromonas_media_ARB13__.RAST.CDS.1608
   MetaNetX MNXR4402

2. 4-Hydroxyphenylpyruvate:Oxygen Oxidoreductase, EC 1.13.11.27
   3-(4-hydroxyphenyl)pyruvate + O2 => CO2 + homogentisate  (cytosol)
   Genes: Aeromonas_media_ARB13__.RAST.CDS.1177
   Rhea 16192; KEGG R02521; MetaNetX MNXR94843

3. Tyrosine Transaminase, EC 2.6.1.1, 2.6.1.5, 2.6.1.57, 2.6.1.9
   2-Oxoglutarate + L-tyrosine <=> 3-(4-hydroxyphenyl)pyruvate + L-glutamate  (cytosol)
   Genes: (Aeromonas_media_ARB13__.RAST.CDS.421 or Aeromonas_media_ARB13__.RAST.CDS.3013 or Aeromonas_media_ARB13__.RAST.CDS.126) or (Aeromonas_media_ARB13__.RAST.CDS.421 or Aeromonas_media_ARB13__.RAST.CDS.4044) or (Aeromonas_media_ARB13__.RAST.CDS.1489 and unknown gene)
   KEGG R00734; MetaNetX MNXR105000

4. PrephenateNADP+ oxidoreductase(decarboxylating), EC 1.3.1.13
   NADP+ + Prephenate => 3-(4-hydroxyphenyl)pyruvate + CO2 + NADPH  (cytosol)
   Genes: Aeromonas_media_ARB13__.RAST.CDS.1608
   MetaNetX MNXR4403

Genes: Aeromonas_media_ARB13__.RAST.CDS.1177, Aeromonas_media_ARB13__.RAST.CDS.1608, Aeromonas_media_ARB13__.RAST.CDS.421, Aeromonas_media_ARB13__.RAST.CDS.3013, Aeromonas_media_ARB13__.RAST.CDS.126, Aeromonas_media_ARB13__.RAST.CDS.4044, Aeromonas_media_ARB13__.RAST.CDS.1489